Organism: Amphilophus citrinellus. Proteins placed by automatic annotation (unreviewed entries).

Sub-pathway: pyruvate from L-alanine
Step 1 of 1: alanine transaminase (EC 2.6.1.2). Genes: ENSACIG00000002314.1 (A0A3Q0R0B1), ENSACIG00000005262.1 (A0A3Q0R4D5), ENSACIG00000017622.1 (A0A3Q0SDB8), ENSACIG00000019063.1 (A0A3Q0SS90), ENSACIG00000022114.1 (A0A3Q0SUH3)
  L-alanine + 2-oxoglutarate = pyruvate + L-glutamate [RHEA:19453]

Pathway: L-alanine degradation via transaminase pathway (amino-acid degradation) in Amphilophus citrinellus.
